One subsystem of AGORA2 Streptococcus timonensis CSUR P2915, a genome-scale metabolic model of Streptococcus timonensis CSUR P2915, version 2.01: 6 reactions and 5 genes.

1. acetolactate decarboxylase, EC 4.1.1.5
   (S)-2-Acetolactate + H+ → (R)-Acetoin + CO2  (cytosol)
   Genes: BQ2679_RS05460

2. Acetyl-CoA:butyrate-CoA transferase, reversible, EC 2.8.3.8
   Acetate + Butanoyl-CoA ⇌ Acetyl-CoA + Butyrate  (cytosol)
   Genes: BQ2679_RS00770 or BQ2679_RS00765

3. Acetyl-CoA:acetoacetyl-CoA transferase, reversible, EC 2.8.3.8
   Acetoacetyl-CoA + Acetate ⇌ Acetoacetate + Acetyl-CoA  (cytosol)
   Genes: BQ2679_RS00770 or BQ2679_RS00765

4. butyrate---acetoacetate CoA-transferase, EC 2.8.3.9
   Acetoacetate + Butanoyl-CoA ⇌ Acetoacetyl-CoA + Butyrate  (cytosol)
   Genes: BQ2679_RS00770 or BQ2679_RS00765

5. acetoacetyl-CoA reductase, EC 1.1.1.36
   Acetoacetyl-CoA + H+ + NADPH ⇌ (S)-3-hydroxybutanoyl-CoA(4-) + NADP+  (cytosol)
   Genes: BQ2679_RS00785

6. glutaryl-CoA dehydrogenase, EC 1.3.8.6
   FAD + glutaryl-CoA(5-) + H+ → crotonoyl-CoA(4-) + CO2 + FADH2  (cytosol)
   Genes: BQ2679_RS00790

Subsystem: Butanoate metabolism